Organism: Desulfovibrio porci. Proteins placed by automatic annotation (unreviewed entries).

Sub-pathway: (S)-dihydroorotate from bicarbonate
Step 1 of 3: carbamoyl-phosphate synthase (glutamine-hydrolyzing) (EC 6.3.5.5); glutaminase (EC 3.5.1.2). Genes: carA (FYJ44_00615, A0A6L5XHB5)
  hydrogencarbonate + L-glutamine + 2 ATP + H2O = carbamoyl phosphate + L-glutamate + 2 ADP + phosphate + 2 H(+) [RHEA:18633]
  L-glutamine + H2O = L-glutamate + NH4(+) [RHEA:15889]
Step 1 of 3: carbamoyl-phosphate synthase (glutamine-hydrolyzing) (EC 6.3.5.5); carbamoyl-phosphate synthase (ammonia) (EC 6.3.4.16). Genes: carB (FYJ44_00620, A0A6L5XHD0)
  hydrogencarbonate + L-glutamine + 2 ATP + H2O = carbamoyl phosphate + L-glutamate + 2 ADP + phosphate + 2 H(+) [RHEA:18633]
  hydrogencarbonate + NH4(+) + 2 ATP = carbamoyl phosphate + 2 ADP + phosphate + 2 H(+) [RHEA:18029]
Step 2 of 3: aspartate carbamoyltransferase (EC 2.1.3.2). Genes: pyrB (FYJ44_02965, A0A6L5XIS0)
  carbamoyl phosphate + L-aspartate = N-carbamoyl-L-aspartate + phosphate + H(+) [RHEA:20013]
Step 3 of 3: dihydroorotase (EC 3.5.2.3). Genes: pyrC (FYJ44_02970, A0A6L5XIH3)
  (S)-dihydroorotate + H2O = N-carbamoyl-L-aspartate + H(+) [RHEA:24296]

Sub-pathway: UMP from orotate
Step 1 of 2: orotate phosphoribosyltransferase (EC 2.4.2.10). Genes: pyrE (FYJ44_14245, A0A6L5XPW5)
  orotidine 5'-phosphate + diphosphate = orotate + 5-phospho-alpha-D-ribose 1-diphosphate [RHEA:10380]
Step 2 of 2: orotidine-5'-phosphate decarboxylase (EC 4.1.1.23). Genes: pyrF (FYJ44_01090, A0A6L5XHR4)
  orotidine 5'-phosphate + H(+) = UMP + CO2 [RHEA:11596]

Not placed at a step:
Member. Genes: pyrD (FYJ44_02770, A0A6L5XIE2)
  (S)-dihydroorotate + A = orotate + AH2 [RHEA:18073]

Pathway: UMP biosynthesis via de novo pathway (pyrimidine metabolism) in Desulfovibrio porci.
